# Cell division > cell cycle organisation > chromosome segregation > centromere assembly and maintenance > CENH3-recruitment factor (KNL2/Mis18)

Organism: Manihot esculenta
Source: MapMan bin assignment (MapMan store resource 540)

Genes assigned to this bin (1):
- LOC110621035 (kinetochore-associated protein KNL-2 homolog)

Identifier: 13.2.3.2.4
Parent bin: Cell division > cell cycle organisation > chromosome segregation > centromere assembly and maintenance
